Organism: Candidatus Nitrosocaldus cavascurensis. Proteins placed by automatic annotation (unreviewed entries).

Sub-pathway: S-adenosylmethioninamine from S-adenosyl-L-methionine
Step 1 of 1: adenosylmethionine decarboxylase (EC 4.1.1.50). Genes: speH (NCAV_0959, A0A2K5AR61)
  S-adenosyl-L-methionine + H(+) = S-adenosyl 3-(methylsulfanyl)propylamine + CO2 [RHEA:15981]

Pathway: S-adenosylmethioninamine biosynthesis (amine and polyamine biosynthesis) in Candidatus Nitrosocaldus cavascurensis.
